A KEGG organism pathway
Organism: Escherichia coli BL21(DE3) (Prokaryotes > Bacteria > Enterobacteria > Escherichia)
Derived from the reference map by orthology, which does not show that the pathway is active here.

Interactions and regulation (reference wiring, genes placed by orthology):
Sulfate/Thiosulfate is linked to the complex of cysA + cysW + cysU + cysP (relation type not given).
Orthophosphate is linked to the complex of pstB + pstA + pstC + pstS (relation type not given).
L-Lysine/L-Arginine/L-Ornithine is linked to the complex of argT + hisQ + hisM + hisP (relation type not given).
L-Glutamine is linked to the complex of glnQ + glnP + glnH (relation type not given).
Orthophosphoric monoester is linked to the complex of phnC + phnE + phnD (relation type not given).
L-Histidine is linked to the complex of hisP + hisQ + hisM + hisJ (relation type not given).
Capsular polysaccharide is linked to the complex of kpsM + ybl131 + kpsE (relation type not given).
Taurine is linked to the complex of tauB + tauC + tauA (relation type not given).
Alkanesulfonate is linked to the complex of ssuB + ssuC + ssuA (relation type not given).
L-Arginine is linked to the complex of artP + artQ + artM + artI + artJ (relation type not given).
L-Glutamate/L-Aspartate is linked to the complex of gltJ + gltK + gltI (relation type not given).
Spermidine/Putrescine is linked to the complex of potA + potB + potC + potD (relation type not given).
Thiamine is linked to the complex of thiQ + thiP + tbpA (relation type not given).
L-Amino acid is linked to the complex of yhdZ + yhdY + yhdX + yhdW (relation type not given).
Lipoprotein is linked to the complex of lolD + lolC/lolE (relation type not given).
Putrescine is linked to the complex of potI + potG + potF + potH (relation type not given).
Lipopolysaccharide is linked to the complex of lptB + ybl135/lptG + ybl136/lptF (relation type not given).
Heme is linked to the complex of ccmA + ccmB + ccmC (relation type not given).
Maltose/Maltodextrin is linked to the complex of malK/ycjV + malG + malF + malE (relation type not given).
Betaine/Choline/L-Proline is linked to the complex of proV + proW + proX (relation type not given).
Betaine/Choline/L-Proline is linked to the complex of yehX + yehW/yehY + osmF (relation type not given).
Galactose oligosaccharide/Cyclomaltodextrin/Maltodextrin is linked to malK/ycjV (relation type not given).
L-Valine/L-Leucine/L-Isoleucine is linked to the complex of livF + livG + livM + livH + livK/livJ (relation type not given).
Melibiose/Raffinose/Isomaltotriose is linked to ycjV (relation type not given).
Mannitol/D-Sorbitol is linked to malK/ycjV (relation type not given).
D-Methionine is linked to the complex of metN + metI + metQ/nlpA (relation type not given).
Sucrose/Maltose/alpha,alpha-Trehalose is linked to ycjV (relation type not given).
Oligopeptide is linked to the complex of oppF + oppD + oppC + oppB + oppA/mppA (relation type not given).
Dipeptide/Heme/5-Aminolevulinate is linked to the complex of dppF + dppD + dppC + dppB + dppA (relation type not given).
alpha,alpha-Trehalose/Maltose is linked to malK (relation type not given).
Glutathione is linked to the complex of gsiA + gsiD + gsiC + gsiB (relation type not given).
Nickel(2+) is linked to the complex of nikE + nikD + nikC + nikB + nikA (relation type not given).
Cellobiose is linked to ycjV (relation type not given).
alpha-1,5-L-Arabinobiose/alpha-1,5-L-Arabinotriose/alpha-1,5-L-Arabinotetraose is linked to ycjV (relation type not given).
Chitobiose is linked to ycjV (relation type not given).
Fe(III)dicitrate is linked to the complex of fecB + fecC + fecE + fecD (relation type not given).
Phospholipid is linked to the complex of mlaF + mlaE + mlaC + mlaD + mlaB (relation type not given).
Vitamin B12 is linked to the complex of btuD + btuC + btuF (relation type not given).
Coelichelin/Fe-enterobactin is linked to the complex of fepB + fepD + fepC + fepG (relation type not given).
Fe(III)hydroxamate is linked to the complex of fhuD + fhuB + fhuC (relation type not given).
D-Glucose/D-Mannose is linked to ycjV (relation type not given).
Zinc cation is linked to the complex of znuC + znuB + znuA (relation type not given).
L-Arabinose is linked to the complex of araG + araH + araF (relation type not given).
Methyl beta-D-galactoside is linked to the complex of mglA + mglC (relation type not given).
D-Xylose is linked to the complex of xylH + xylF (relation type not given).
AI-2/D-Ribose/D-Xylose is linked to the complex of ybl121/rbsA + ybl120/rbsC + ybl119/rbsB (relation type not given).
D-Galactofuranose is linked to the complex of ytfQ + ytfR + ytfT/yjfF (relation type not given).
D-Allose is linked to the complex of alsA + alsC + alsB (relation type not given).
AI-2 is linked to lsrB (relation type not given).
sn-Glycerol 3-phosphate is linked to the complex of ugpC + ugpE + ugpA + ugpB (relation type not given).

Genes:
cysP (B21_02286): cysP, subunit of thiosulfate ABC transporter [K02048]
sbp (B21_03751): sbp, subunit of sulfate ABC transporter [K23163]
cysU (B21_02285): cysU, subunit of thiosulfate ABC transporter and sulfate ABC transporter [K02046]
cysW (B21_02284): cysW, subunit of thiosulfate ABC transporter and sulfate ABC transporter [K02047]
cysA (B21_02283): cysA, subunit of thiosulfate ABC transporter and sulfate ABC transporter [K02045; EC 7.3.2.3]
tauA (B21_00319): tauA, subunit of taurine ABC transporter [K15551]
tauC (B21_00321): tauC, subunit of taurine ABC transporter [K15552]
tauB (B21_00320): tauB, subunit of taurine ABC transporter [K10831; EC 7.6.2.7]
ssuA (B21_00947): ssuA, subunit of aliphatic sulfonate ABC transporter [K15553]
ssuC (B21_00945): ssuC, subunit of aliphatic sulfonate ABC transporter [K15554]
ssuB (B21_00944): ssuB, subunit of aliphatic sulfonate ABC transporter [K15555; EC 7.6.2.14]
tbpA (B21_00069): thiamin-binding protein, subunit of thiamin ABC transporter [K02064]
thiP (B21_00068): SfuB, subunit of thiamin ABC transporter [K02063]
thiQ (B21_00067): SfuC, subunit of thiamin ABC transporter [K02062; EC 7.6.2.15]
potD (B21_01129): potD, subunit of putrescine/spermidine ABC transporter [K11069]
potC (B21_01130): potC, subunit of putrescine/spermidine ABC transporter [K11070]
potB (B21_01131): potB, subunit of putrescine/spermidine ABC transporter [K11071]
potA (B21_01132): potA, subunit of putrescine/spermidine ABC transporter [K11072; EC 7.6.2.11]
potF (B21_00865): potF, subunit of putrescine ABC transporter [K11073]
potI (B21_00868): potI, subunit of putrescine ABC transporter [K11074]
potH (B21_00867): potH, subunit of putrescine ABC transporter [K11075]
potG (B21_00866): potG, subunit of putrescine ABC transporter [K11076; EC 7.6.2.16]
proX (B21_02499): proX, subunit of proline ABC transporter [K02002]
proW (B21_02498): proW, subunit of proline ABC transporter [K02001]
proV (B21_02497): proV, subunit of proline ABC transporter [K02000; EC 7.6.2.9]
osmF (B21_02019): OsmF, subunit of YehW/YehX/YehY/YehZ ABC transporter [K05845]
yehW (B21_02016): yehW, subunit of YehW/YehX/YehY/YehZ ABC transporter [K05846]
yehY (B21_02018): yehY, subunit of YehW/YehX/YehY/YehZ ABC transporter [K05846]
yehX (B21_02017): yehX, subunit of YehW/YehX/YehY/YehZ ABC transporter [K05847; EC 7.6.2.9]
malE (B21_03866): malE, subunit of maltose ABC transporter [K10108]
malF (B21_03865): malF, subunit of maltose ABC transporter [K10109]
malG (B21_03864): malG, subunit of maltose ABC transporter [K10110]
malK (B21_03867): malK, subunit of maltose ABC transporter and MalT-MalK [K10111; EC 7.5.2.-]
ycjV (B21_01306): ycjV [K10112; EC 7.5.2.-]
yphF (B21_02404): yphF, subunit of YphD/YphE/YphF ABC transporter [K23545]
yphD (B21_02402): yphD, subunit of YphD/YphE/YphF ABC transporter [K23546]
yphE (B21_02403): yphE, subunit of YphD/YphE/YphF ABC transporter [K23547]
mlaC (B21_03008): MlaC, subunit of phospholipid ABC transporter [K07323]
mlaD (B21_03009): MlaD, subunit of phospholipid ABC transporter [K02067]
mlaE (B21_03010): MlaE, subunit of phospholipid ABC transporter [K02066]
mlaB (B21_03007): MlaB, subunit of phospholipid ABC transporter [K07122]
mlaF (B21_03011): MlaF, subunit of phospholipid ABC transporter [K02065]
ybl119 (B21_02611): ybl119 [K10439]
rbsB (B21_03582): rbsB, subunit of ribose ABC transporter [K10439]
ybl120 (B21_02612): ybl120 [K10440]
rbsC (B21_03581): rbsC, subunit of ribose ABC transporter [K10440]
ybl121 (B21_02613): ybl121 [K10441; EC 7.5.2.7]
rbsA (B21_03580): rbsA, subunit of ribose ABC transporter [K10441; EC 7.5.2.7]
araF (B21_01858): araF, subunit of arabinose ABC transporter [K10537]
araH (B21_01856): high-affinity L-arabinose transport protein (ABC superfamily, membrane), subunit of arabinose ABC transporter [K10538]
araG (B21_01857): araG, subunit of arabinose ABC transporter [K10539; EC 7.5.2.12]
ytfQ (B21_04060): ytfQ, subunit of galactose ABC transporter [K23508]
ytfT (B21_04062): ytfT, subunit of galactose ABC transporter [K23509]
yjfF (B21_04063): yjfF, subunit of galactose ABC transporter [K23509]
ytfR (B21_04061): ytfR, subunit of galactose ABC transporter [K10820; EC 7.5.2.9]
mglC (B21_02036): mglC, subunit of galactose ABC transporter [K10541]
mglA (B21_02037): mglA, subunit of galactose ABC transporter [K10542; EC 7.5.2.11]
xylF (B21_03369): xylF, subunit of XylF/XylG/XylH xylose ABC transporter [K10543]
xylH (B21_03371): xylH, subunit of XylF/XylG/XylH xylose ABC transporter [K10544]
alsB (B21_03920): alsB, subunit of D-allose ABC transporter [K10549]
alsC (B21_03918): alsC, subunit of D-allose ABC transporter [K10550]
alsA (B21_03919): alsA, subunit of D-allose ABC transporter [K10551; EC 7.5.2.8]
ugpB (B21_03255): ugpB, subunit of glycerol-3-P ABC transporter [K05813]
ugpA (B21_03254): ugpA, subunit of glycerol-3-P ABC transporter [K05814]
ugpE (B21_03253): ugpE, subunit of glycerol-3-P ABC transporter [K05815]
ugpC (B21_03252): ugpC, subunit of glycerol-3-P ABC transporter [K05816; EC 7.6.2.10]
pstS (B21_03556): pstS, subunit of phosphate ABC transporter [K02040]
pstC (B21_03555): pstC, subunit of phosphate ABC transporter [K02037]
pstA (B21_03554): pstA, subunit of phosphate ABC transporter [K02038]
pstB (B21_03553): pstB, subunit of phosphate ABC transporter [K02036; EC 7.3.2.1]
phnD (B21_03937): PhnD, subunit of PhnC/PhnD/PhnE alkylphosphonate ABC transporter [K02044]
phnE (B21_03936): phosphonate ABC transporter, permease protein [K02042]
phnC (B21_03938): PhnC, subunit of PhnC/PhnD/PhnE alkylphosphonate ABC transporter [K02041; EC 7.3.2.2]
argT (B21_02195): argT, subunit of lysine/arginine/ornithine ABC Transporter [K10013]
hisM (B21_02192): hisM, subunit of histidine ABC transporter and lysine/arginine/ornithine ABC Transporter [K10015]
hisQ (B21_02193): hisQ, subunit of histidine ABC transporter and lysine/arginine/ornithine ABC Transporter [K10016]
hisP (B21_02191): hisP, subunit of histidine ABC transporter and lysine/arginine/ornithine ABC Transporter [K10017; EC 7.4.2.1]
hisJ (B21_02194): hisJ, subunit of histidine ABC transporter [K10014]
glnH (B21_00795): glnH, subunit of glutamine ABC transporter [K10036]
glnP (B21_00794): glnP, subunit of glutamine ABC transporter [K10037]
glnQ (B21_00793): glnQ, subunit of glutamine ABC transporter [K10038; EC 7.4.2.1]
artJ (B21_00871): artJ, subunit of arginine ABC transporter [K09996]
artI (B21_00874): artI, subunit of arginine ABC transporter [K09997]
artM (B21_00872): artM, subunit of arginine ABC transporter [K09998]
artQ (B21_00873): artQ, subunit of arginine ABC transporter [K09999]
artP (B21_00875): ArtP, subunit of arginine ABC transporter [K10000; EC 7.4.2.1]
gltI (B21_00613): gltI, subunit of GltIJKL glutamate ABC transporter [K10001]
gltK (B21_00611): gltK, subunit of GltIJKL glutamate ABC transporter [K10002]
gltJ (B21_00612): gltJ, subunit of GltIJKL glutamate ABC transporter [K10003]
yhdW (B21_03077): yhdW, subunit of YhdW/YhdX/YhdY/YhdZ ABC transporter [K09969]
yhdX (B21_03078): yhdX, subunit of YhdW/YhdX/YhdY/YhdZ ABC transporter [K09970]
yhdY (B21_03079): yhdY, subunit of YhdW/YhdX/YhdY/YhdZ ABC transporter [K09971]
yhdZ (B21_03080): yhdZ, subunit of YhdW/YhdX/YhdY/YhdZ ABC transporter [K09972; EC 7.4.2.1]
livK (B21_03260): LivK, leucine binding protein of the high-affinity branched-chain amino acid transport system, subunit of leucine ABC transporter [K01999]
livJ (B21_03262): livJ, subunit of branched chain amino acids ABC transporter [K01999]
livH (B21_03259): livH, subunit of branched chain amino acids ABC transporter and leucine ABC transporter [K01997]
livM (B21_03258): livM, subunit of branched chain amino acids ABC transporter and leucine ABC transporter [K01998]
livG (B21_03257): livG, subunit of branched chain amino acids ABC transporter and leucine ABC transporter [K01995]
livF (B21_03256): livF, subunit of leucine ABC transporter and branched chain amino acids ABC transporter [K01996]
metQ (B21_00195): metQ, subunit of L-and D-methionine uptake ABC permease [K02073]
nlpA (B21_03486): lipoprotein-28 [K02073]
metI (B21_00196): metI, subunit of L-and D-methionine uptake ABC permease [K02072]
metN (B21_00197): metN, subunit of L-and D-methionine uptake ABC permease [K02071]
oppA (B21_01227): OppA-oligopeptide ABC transporter substrate-binding, subunit of oligopeptide ABC transporter [K15580]
mppA (B21_01317): periplasmic murein tripeptide binding protein, subunit of murein tripeptide ABC transporter [K15580]
oppB (B21_01228): oppB, subunit of oligopeptide ABC transporter and murein tripeptide ABC transporter [K15581]
oppC (B21_01229): oppC, subunit of oligopeptide ABC transporter and murein tripeptide ABC transporter [K15582]
oppD (B21_01230): oppD, subunit of oligopeptide ABC transporter and murein tripeptide ABC transporter [K15583]
oppF (B21_01231): oppF, subunit of oligopeptide ABC transporter and murein tripeptide ABC transporter [K10823]
dppA (B21_03346): dppA, subunit of dipeptide ABC transporter [K12368]
dppB (B21_03345): dppB, subunit of dipeptide ABC transporter [K12369]
dppC (B21_03344): dppC, subunit of dipeptide ABC transporter [K12370]
dppD (B21_03343): dppD, subunit of dipeptide ABC transporter [K12371]
dppF (B21_03342): dppF, subunit of dipeptide ABC transporter [K12372]
sapA (B21_01282): sapA, subunit of peptide uptake ABC transporter [K19226]
sapB (B21_01281): sapB, subunit of peptide uptake ABC transporter [K19227]
sapC (B21_01280): sapC, subunit of peptide uptake ABC transporter [K19228]
sapD (B21_01279): sapD, subunit of peptide uptake ABC transporter [K19229]
sapF (B21_01278): sapF, subunit of peptide uptake ABC transporter [K19230]
nikA (B21_03278): nikA, subunit of nickel ABC transporter [K15584]
nikB (B21_03279): nikB, subunit of nickel ABC transporter [K15585]
nikC (B21_03280): nikC, subunit of nickel ABC transporter [K15586]
nikD (B21_03281): nikD, subunit of nickel ABC transporter [K15587; EC 7.2.2.11]
nikE (B21_03282): nikE, subunit of nickel ABC transporter [K10824; EC 7.2.2.11]
gsiB (B21_00814): GsiB, subunit of gsiABCD glutathione ABC transporter [K13889]
gsiC (B21_00815): GsiC, subunit of gsiABCD glutathione ABC transporter [K13890]
gsiD (B21_00816): GsiD, subunit of gsiABCD glutathione ABC transporter [K13891]
gsiA (B21_00813): GsiA, subunit of gsiABCD glutathione ABC transporter [K13892]
yejA (B21_02066): yejA, subunit of YejA/YejB/YejE/YejF ABC transporter [K13893]
yejB (B21_02067): YejB, subunit of YejA/YejB/YejE/YejF ABC transporter [K13894]
yejE (B21_02068): yejE, subunit of YejA/YejB/YejE/YejF ABC transporter [K13895]
yejF (B21_02069): yejF, subunit of YejA/YejB/YejE/YejF ABC transporter [K13896]
fecB (B21_04119): fecB, subunit of iron dicitrate ABC transporter and ferric dicitrate uptake system [K23181]
fecD (B21_04117): fecD, subunit of iron dicitrate ABC transporter and ferric dicitrate uptake system [K23182]
fecC (B21_04118): fecC, subunit of iron dicitrate ABC transporter and ferric dicitrate uptake system [K23183]
fecE (B21_04116): fecE, subunit of iron dicitrate ABC transporter and ferric dicitrate uptake system [K23184; EC 7.2.2.18]
fepB (B21_00548): fepB, subunit of ferric enterobactin ABC transporter and Ferric Enterobactin Transport System [K23185]
fepD (B21_00546): fepD, subunit of ferric enterobactin ABC transporter and Ferric Enterobactin Transport System [K23186]
fepG (B21_00545): fepG, subunit of ferric enterobactin ABC transporter and Ferric Enterobactin Transport System [K23187]
fepC (B21_00544): fepC, subunit of ferric enterobactin ABC transporter and Ferric Enterobactin Transport System [K23188; EC 7.2.2.17, 7.2.2.-]
fhuD (B21_00150): fhuD, subunit of iron (III) hydroxamate ABC transporter and ferrichrome uptake system [K23227]
fhuB (B21_00151): fhuB, subunit of iron (III) hydroxamate ABC transporter and ferrichrome uptake system [K23228]
fhuC (B21_00149): fhuC, subunit of iron (III) hydroxamate ABC transporter and ferrichrome uptake system [K10829; EC 7.2.2.16]
btuF (B21_00156): periplasmic vitamin B12 binding protein, subunit of vitamin B12 ABC transporter and vitamin B12 transport system [K06858]
btuC (B21_01669): btuC, subunit of vitamin B12 ABC transporter and vitamin B12 transport system [K06073]
btuD (B21_01667): btuD, subunit of vitamin B12 ABC transporter and vitamin B12 transport system [K06074; EC 7.6.2.8]
znuA (B21_01816): znuA, subunit of ZnuA/ZnuB/ZnuC ABC transporter [K09815]
znuB (B21_01818): znuB, subunit of ZnuA/ZnuB/ZnuC ABC transporter [K09816]
znuC (B21_01817): znuC, subunit of ZnuA/ZnuB/ZnuC ABC transporter [K09817; EC 7.2.2.20]
lsrB (B21_01484): LsrA/LsrC/LsrD/LsrB ABC transporter [K10555]
kpsE (B21_02765): kpsE [K10107]
kpsM (B21_02777): kpsM [K09688]
ybl131 (B21_02776): ybl131 [K09689; EC 7.6.2.12]
lolC (B21_01120): lolC, subunit of LolCDE ABC lipoprotein transporter [K09808]
lolE (B21_01122): lolE, subunit of LolCDE ABC lipoprotein transporter [K09808]
lolD (B21_01121): lolD, subunit of LolCDE ABC lipoprotein transporter [K09810; EC 7.6.2.-]
ccmD (B21_02084): ccmD, subunit of CcmCDE protoheme IX reservoir complex and CcmABCDE protoheme IX ABC transporter [K02196]
ccmC (B21_02085): ccmC, subunit of CcmCDE protoheme IX reservoir complex and CcmABCDE protoheme IX ABC transporter [K02195]
ccmB (B21_02086): ccmB, subunit of CcmABCDE protoheme IX ABC transporter [K02194]
ccmA (B21_02087): ccmA, subunit of CcmABCDE protoheme IX ABC transporter [K02193; EC 7.6.2.5]
ybl136 (B21_02805): ybl136 [K07091]
lptF (B21_04091): LptF, subunit of LptABCFG ABC transporter [K07091]
ybl135 (B21_02804): ybl135 [K11720]
lptG (B21_04092): LptG, subunit of LptABCFG ABC transporter [K11720]
lptB (B21_03017): LptB, subunit of LptABCFG ABC transporter [K06861; EC 7.5.2.5]
ftsX (B21_03264): cell division protein FtsX, subunit of FtsE/FtsX ABC transporter [K09811]
ftsE (B21_03265): cell division protein FtsE, subunit of FtsE/FtsX ABC transporter [K09812]
msbA (B21_00925): ATP-binding lipopolysaccharide transport protein, subunit of ATP-binding lipopolysacchride transport complex [K11085; EC 7.5.2.6]
mdlA (B21_00404): predicted multidrug transporter subunit of ABC superfamily: ATP-binding component [K18889]
mdlB (B21_00405): predicted multidrug transporter subunit of ABC superfamily: ATP-binding component [K18890]
cydC (B21_00897): cydC, subunit of glutathione ABC transporter CydDC [K16012]
cydD (B21_00898): cydD, subunit of glutathione ABC transporter CydDC [K16013]
macB (B21_00890): macB, subunit of MacAB-TolC Macrolide Efflux Transport System [K05685; EC 7.6.2.-]
yojI (B21_02097): fused predicted multidrug transport subunits of ABC superfamily: membrane component / ATP-binding component [K06159]
yddA (B21_01467): YddA complex [K02471]

The pathway described above: ABC transporters - Escherichia coli BL21(DE3)
KEGG pathway ebe02010
Class: Environmental Information Processing > Membrane transport

The ATP-binding cassette (ABC) transporters form one of the largest known protein families, and are widespread in bacteria, archaea, and eukaryotes. They couple ATP hydrolysis to active transport of a wide variety of substrates such as ions, sugars, lipids, sterols, peptides, proteins, and drugs. The structure of a prokaryotic ABC transporter usually consists of three components; typically two integral membrane proteins each having six transmembrane segments, two peripheral proteins that bind and hydrolyze ATP, and a periplasmic (or lipoprotein) substrate-binding protein. Many of the genes for the three components form operons as in fact observed in many bacterial and archaeal genomes. On the other hand, in a typical eukaryotic ABC transporter, the membrane spanning protein and the ATP-binding protein are fused, forming a multi-domain protein with the membrane-spanning domain (MSD) and the nucleotide-binding domain (NBD).
